Propanoate metabolism in Streptococcus gwangjuensis
Subsystem of 1433513.3 (emmamglass/ProbioticsAndWomensHealth), a genome-scale metabolic model of Streptococcus gwangjuensis. It holds 4 reactions and 6 genes.
The model file names no subsystems; reactions are grouped by the subsystem or pathway that their identifiers have in BiGG, VMH, KEGG or MetaCyc, so a group may be only a fragment of its pathway.
The model names genes by KEGG entries, such as sgw:D7D53_04800. These are probably homologs, not this organism's own genes.

1. 2-Hydroxybutyrate:NAD+ oxidoreductase, EC 1.1.1.27
   2-Hydroxybutyrate + NAD <=> NADH + H+ + 2-Oxobutyrate  (cytosol)
   Genes: sgw:D7D53_04800

2. 2-Oxobutanoate formate lyase, EC 2.3.1.-, 2.3.1.54
   CoA + 2-Oxobutyrate <=> Propionyl-CoA + Formate  (cytosol)
   Genes: sgw:D7D53_00520

3. PTAALT-RXN, EC 2.3.1.-, 2.3.1.222, 2.3.1.8
   Phosphate + Propionyl-CoA <=> CoA + Propionyl phosphate  (cytosol)
   Genes: fjo:Fjoh_3529 or sgw:D7D53_03870

4. ATP:propanoate phosphotransferase, EC 2.7.2.1, 2.7.2.15
   Propionate + ATP <=> Propionyl phosphate + ADP  (cytosol)
   Genes: achr:C2U31_11105 or sgw:D7D53_08300

Genes: sgw:D7D53_00520, sgw:D7D53_04800, achr:C2U31_11105, sgw:D7D53_08300, fjo:Fjoh_3529, sgw:D7D53_03870